Glycerol degradation via glycerol kinase pathway in Propionispora hippei DSM 15287

Class: Polyol metabolism. Proteins placed by automatic annotation (unreviewed entries).

Sub-pathway: sn-glycerol 3-phosphate from glycerol
Step 1 of 1: glycerol kinase (EC 2.7.1.30). Genes: glpK (SAMN02745170_01512, A0A1M6FPC1)
  glycerol + ATP = sn-glycerol 3-phosphate + ADP + H(+) [RHEA:21644]

Not placed at a step:
Other members. Genes: SAMN02745170_01513 (A0A1M6FPP0)
